# RNA biosynthesis > organelle machinery > RNA polymerase activities

Organism: Oryza sativa Japonica Group
Source: MapMan bin assignment (MapMan store resource 541)

RNA biosynthesis > organelle machinery > RNA polymerase activities > nuclear-encoded organellar RNA polymerase (NEP) (2):
- LOC4346491 (DNA-directed RNA polymerase 1B, mitochondrial)
- LOC4341695 (DNA-directed RNA polymerase 3B, chloroplastic)

RNA biosynthesis > organelle machinery > RNA polymerase activities > plastid-encoded RNA polymerase (PEP) complex (36):
- LOC107278175 (uncharacterized LOC107278175)
- LOC4324255 (protein PLASTID TRANSCRIPTIONALLY ACTIVE 7)
- LOC4324805 (fructokinase-like 1, chloroplastic)
- LOC4325010 (protein PLASTID TRANSCRIPTIONALLY ACTIVE 10)
- LOC4325601 (protein PLASTID TRANSCRIPTIONALLY ACTIVE 12, chloroplastic-like)
- LOC4325759 (protein OSB2, chloroplastic)
- LOC4327529 (thioredoxin-like fold domain-containing protein MRL7 homolog, chloroplastic)
- LOC4331034 (uncharacterized LOC4331034)
- LOC4333402 (fructokinase-like 2, chloroplastic)
- LOC4334623 (pentatricopeptide repeat-containing protein At1g74850, chloroplastic)
- LOC4334632 (uncharacterized LOC4334632)
- LOC4336393 (protein disulfide isomerase pTAC5, chloroplastic)
- LOC4336869 (uncharacterized LOC4336869)
- LOC4338302 (protein PLASTID TRANSCRIPTIONALLY ACTIVE 16, chloroplastic)
- LOC4338388 (pentatricopeptide repeat-containing protein At5g67570, chloroplastic)
- LOC4338807 (thioredoxin-like fold domain-containing protein MRL7L homolog, chloroplastic)
- LOC4339764 (protein PLASTID TRANSCRIPTIONALLY ACTIVE 14)
- LOC4340091 (superoxide dismutase [Fe] 2, chloroplastic-like)
- LOC4345435 (thioredoxin-like protein CITRX, chloroplastic)
- LOC4346938 (Protein PLASTID REDOX INSENSITIVE 2, chloroplastic)
- LOC4349304 (UDP-N-acetylmuramoyl-L-alanyl-D-glutamate--2,6-diaminopimelate ligase MurE homolog, chloroplastic-like)
- LOC4349577 (PLASTID TRANSCRIPTIONALLY ACTIVE protein 6, chloroplastic)
- LOC4350378 (protein PEP-RELATED DEVELOPMENT ARRESTED 1 homolog, chloroplastic-like)
- LOC4351293 (PLASTID TRANSCRIPTIONALLY ACTIVE protein 6, chloroplastic)
- LOC_Os01g57946
- LOC_Os02g24614
- LOC_Os04g16820
- LOC_Os04g16842
- LOC_Os06g39700
- LOC_Os08g15288
- LOC_Os10g21328
- p0c500|rpoa_orysj
- p0c503|rpob_orysj
- p0c506|rpoc1_orysj
- p0c509|rpoc2_orysj
- wsl3 (white stripe leaf3)

Identifier: 15.6.1
Parent bin: RNA biosynthesis > organelle machinery
Child terms with annotated genes: RNA biosynthesis > organelle machinery > RNA polymerase activities > nuclear-encoded organellar RNA polymerase (NEP) (2); RNA biosynthesis > organelle machinery > RNA polymerase activities > plastid-encoded RNA polymerase (PEP) complex (36)
